One subsystem of AGORA2 Fusobacterium massiliense DSM 103085, a genome-scale metabolic model of Fusobacterium massiliense DSM 103085, version 2.01: 4 reactions and 4 genes.

1. Histidase, EC 4.3.1.3
   L-histidine => Ammonium + Urocanate  (cytosol)
   Genes: BQ2505_RS05195
   MetaNetX MNXR83116

2. Urocanase, EC 4.2.1.49
   Water + Urocanate => 4-Imidazolone-5-propanoate  (cytosol)
   Genes: BQ2505_RS05190
   KEGG R02914; MetaNetX MNXR105150

3. Imidazolonepropionase, EC 3.5.2.7
   4-Imidazolone-5-propanoate + Water => N-Formimidoyl-L-glutamate + proton  (cytosol)
   Genes: BQ2505_RS06120
   Rhea 23663; KEGG R02288; MetaNetX MNXR100896

4. formimidoylglutamase, EC 3.5.3.8
   N-Formimidoyl-L-glutamate + Water + proton => Formamide + L-glutamate  (cytosol)
   Genes: BQ2505_RS00770
   MetaNetX MNXR33152

Genes: BQ2505_RS00770, BQ2505_RS05195, BQ2505_RS06120, BQ2505_RS05190

Subsystem: Histidine metabolism